Urea cycle in Botrytis fragariae

Class: Nitrogen metabolism. Proteins placed by automatic annotation (unreviewed entries).

Sub-pathway: L-ornithine and urea from L-arginine
Step 1 of 1: arginase (EC 3.5.3.1). Genes: Bfra_004765 (A0A8H6AWA5)
  L-arginine + H2O = urea + L-ornithine [RHEA:20569]
